# Pentose and glucuronate interconversions - Kaistella flava (ex Peng et al. 2021)
KEGG pathway kfa00040
Organism: Kaistella flava (ex Peng et al. 2021) (Prokaryotes > Bacteria > Bacteroidota > Kaistella)
The steps and any description are KEGG's general ones. This genome's genes are matched to them by orthology.
Only part of this genome's gene assignments is listed here.
Class: Metabolism > Carbohydrate metabolism

[Galacturonate degradation, bacteria, galacturonate => pyruvate + glyceraldehyde-3P (module M00631, complete in this genome)]
1. D-Galacturonate <=> D-Tagaturonate (R01983, EC 5.3.1.12). Catalysed by glucuronate isomerase: uxaC (Q73A0000_08710).
2. D-Tagaturonate => D-Altronate. D-Altronate + NAD+ <=> D-Tagaturonate + NADH + H+ (R02555, EC 1.1.1.58). Catalysed by tagaturonate reductase: Q73A0000_08680.
3. D-Altronate => 2-Dehydro-3-deoxy-D-gluconate. D-Altronate <=> 2-Dehydro-3-deoxy-D-gluconate + H2O (R01540, EC 4.2.1.7). Catalysed by altronate hydrolase: Q73A0000_08675.
4. 2-Dehydro-3-deoxy-D-gluconate <=> 2-Dehydro-3-deoxy-6-phospho-D-gluconate. ATP + 2-Dehydro-3-deoxy-D-gluconate <=> ADP + 2-Dehydro-3-deoxy-6-phospho-D-gluconate (R01541, EC 2.7.1.45). Catalysed by 2-dehydro-3-deoxygluconokinase: Q73A0000_08535, Q73A0000_08700.
5. 2-Dehydro-3-deoxy-6-phospho-D-gluconate <=> Pyruvate + D-Glyceraldehyde 3-phosphate. 2-Dehydro-3-deoxy-6-phospho-D-gluconate <=> D-Glyceraldehyde 3-phosphate + Pyruvate (R05605, EC 4.1.2.14). Catalysed by 2-dehydro-3-deoxyphosphogluconate aldolase / (4S)-4-hydroxy-2-oxoglutarate aldolase: Q73A0000_08545, Q73A0000_08690.

[Further reactions]
  UDP-glucose <=> UDP-glucuronate. UDP-glucose + H2O + 2 NAD+ <=> UDP-glucuronate + 2 NADH + 2 H+ (R00286, EC 1.1.1.22). Catalysed by UDPglucose 6-dehydrogenase: Q73A0000_11165.
  D-Glucuronate <=> D-Fructuronate (R01482, EC 5.3.1.12). Catalysed by glucuronate isomerase: uxaC.
  5-Dehydro-4-deoxy-D-glucuronate <=> (4S)-4,6-Dihydroxy-2,5-dioxohexanoate (R04383, EC 5.3.1.17). Catalysed by 4-deoxy-L-threo-5-hexosulose-uronate ketol-isomerase: kduI (Q73A0000_08720).
  4-Deoxy-L-threo-hex-4-enopyranuronate <=> 5-Dehydro-4-deoxy-D-glucuronate (R13196, EC 4.2.99.25). Catalysed by unsaturated pyranuronate lyase: Q73A0000_08510, Q73A0000_08705.
  D-Ribulose 5-phosphate <=> D-Xylulose 5-phosphate (R01529, EC 5.1.3.1). Catalysed by ribulose-phosphate 3-epimerase: Q73A0000_03025.

[Modules complete in this genome]
  Galacturonate degradation, bacteria, galacturonate => pyruvate + glyceraldehyde-3P (M00631)
